Lipid IV(A) biosynthesis in Novacetimonas maltaceti

Class: Glycolipid biosynthesis. Proteins placed by automatic annotation (unreviewed entries).

Sub-pathway: lipid IV(A) from (3R)-3-hydroxytetradecanoyl-[acyl-carrier-protein] and UDP-N-acetyl-alpha-D-glucosamine
Step 2 of 6: UDP-3-O-acyl-N-acetylglucosamine deacetylase (EC 3.5.1.108). Genes: lpxC (KMAL_06030, A0A2S3W4P5)
  a UDP-3-O-[(3R)-3-hydroxyacyl]-N-acetyl-alpha-D-glucosamine + H2O = a UDP-3-O-[(3R)-3-hydroxyacyl]-alpha-D-glucosamine + acetate [RHEA:67816]
Step 6 of 6: tetraacyldisaccharide 4'-kinase (EC 2.7.1.130). Genes: lpxK (KMAL_18460, A0A2S3W111)
  a lipid A disaccharide + ATP = a lipid IVA + ADP + H(+) [RHEA:67840]
